Pathway: Arginine and proline metabolism - Mycoplasmopsis glycophila
KEGG pathway mgly00330
Organism: Mycoplasmopsis glycophila (Prokaryotes > Bacteria > Mycoplasmatota > Mycoplasmopsis)
Genes are placed on KEGG's reference pathway by orthology. The organism may not use every step.
Class: Metabolism > Amino acid metabolism

## Reactions
- N4-Acetylaminobutanal => 4-Acetamidobutanoate. N4-Acetylaminobutanal + NAD+ + H2O <=> 4-Acetamidobutanoate + NADH + H+ (R05050, EC 1.2.1.3). Catalysed by aldehyde dehydrogenase (NAD+): calB (NCTC10194_00306).
- 4-Aminobutyraldehyde => 4-Aminobutanoate. 4-Aminobutyraldehyde + NADP+ + H2O <=> 4-Aminobutanoate + NADPH + H+ (R01986, EC 1.2.1.3). Catalysed by aldehyde dehydrogenase (NAD+): calB.
- 4-Aminobutyraldehyde => 4-Aminobutanoate. 4-Aminobutyraldehyde + NAD+ + H2O <=> 4-Aminobutanoate + NADH + H+ (R02549, EC 1.2.1.3). Catalysed by aldehyde dehydrogenase (NAD+): calB.
- Peptide => L-Proline. Peptide + H2O <=> L-Proline + Peptide (R00135, EC 3.4.11.5). Catalysed by proline iminopeptidase: pip (NCTC10194_00250).
